A KEGG organism pathway
Organism: Fontisphaera persica (Prokaryotes > Bacteria > Verrucomicrobiota > Fontisphaera)
Genes are placed on KEGG's reference pathway by orthology. The organism may not use every step.

Reaction sequence 1 (genes listed for only part of it):
1) GTP => Formamidopyrimidine nucleoside triphosphate. GTP + H2O <=> Formamidopyrimidine nucleoside triphosphate (R00428, EC 3.5.4.16). Catalysed by GTP cyclohydrolase IB: folE2 (NXS98_10340).
2) Formamidopyrimidine nucleoside triphosphate => 2,5-Diaminopyrimidine nucleoside triphosphate. Formamidopyrimidine nucleoside triphosphate + H2O <=> 2,5-Diaminopyrimidine nucleoside triphosphate + Formate (R05046, EC 3.5.4.16). Catalysed by GTP cyclohydrolase IB: folE2.
3) 2,5-Diaminopyrimidine nucleoside triphosphate <=> 2,5-Diamino-6-(5'-triphosphoryl-3',4'-trihydroxy-2'-oxopentyl)-amino-4-oxopyrimidine (R05048, EC 3.5.4.16). Catalysed by GTP cyclohydrolase IB: folE2.
4) 2,5-Diamino-6-(5'-triphosphoryl-3',4'-trihydroxy-2'-oxopentyl)-amino-4-oxopyrimidine => 7,8-Dihydroneopterin 3'-triphosphate. 7,8-Dihydroneopterin 3'-triphosphate + H2O <=> 2,5-Diamino-6-(5'-triphosphoryl-3',4'-trihydroxy-2'-oxopentyl)-amino-4-oxopyrimidine (R04639, EC 3.5.4.16). Catalysed by GTP cyclohydrolase IB: folE2.
5) 7,8-Dihydroneopterin 3'-triphosphate => Dihydroneopterin phosphate. Reaction R04638. No gene is listed for this step.
6) Dihydroneopterin phosphate => 7,8-Dihydroneopterin. Reaction R04621. No gene is listed for this step.
* Alternative to steps 5-6: 7,8-Dihydroneopterin 3'-triphosphate => 7,8-Dihydroneopterin. 7,8-Dihydroneopterin 3'-triphosphate + 3 H2O <=> 7,8-Dihydroneopterin + 3 Orthophosphate (R04620, EC 3.1.3.1). Catalysed by alkaline phosphatase: NXS98_05550; alkaline phosphatase D: NXS98_11905.
7) 7,8-Dihydroneopterin => 6-(Hydroxymethyl)-7,8-dihydropterin. 7,8-Dihydroneopterin <=> Glycolaldehyde + 6-(Hydroxymethyl)-7,8-dihydropterin (R03504, EC 4.1.2.25). Catalysed by 7,8-dihydroneopterin aldolase/epimerase/oxygenase: folB (NXS98_05010).
8) 6-(Hydroxymethyl)-7,8-dihydropterin => 6-Hydroxymethyl-7,8-dihydropterin diphosphate. ATP + 6-(Hydroxymethyl)-7,8-dihydropterin <=> AMP + 6-Hydroxymethyl-7,8-dihydropterin diphosphate (R03503, EC 2.7.6.3). Catalysed by 2-amino-4-hydroxy-6-hydroxymethyldihydropteridine diphosphokinase: folK (NXS98_17655).
9) From the product of step 7: 6-(Hydroxymethyl)-7,8-dihydropterin => Dihydropteroate. 6-(Hydroxymethyl)-7,8-dihydropterin + 4-Aminobenzoate <=> Dihydropteroate + H2O (R03066, EC 2.5.1.15). Catalysed by dihydropteroate synthase: NXS98_03900, folP (NXS98_11375).
10) From the product of step 8: 6-Hydroxymethyl-7,8-dihydropterin diphosphate => Dihydropteroate. 6-Hydroxymethyl-7,8-dihydropterin diphosphate + 4-Aminobenzoate <=> Diphosphate + Dihydropteroate (R03067, EC 2.5.1.15). Catalysed by dihydropteroate synthase: NXS98_03900, folP.
11) Dihydropteroate => Dihydrofolate. ATP + Dihydropteroate + L-Glutamate <=> ADP + Orthophosphate + Dihydrofolate (R02237, EC 6.3.2.12, 6.3.2.17). Catalysed by dihydrofolate synthase / folylpolyglutamate synthase: NXS98_05625.
12) Dihydrofolate <=> Tetrahydrofolate. Tetrahydrofolate + NAD+ <=> Dihydrofolate + NADH + H+ (R00936, EC 1.5.1.3). Catalysed by dihydrofolate reductase: NXS98_01495. Alternatively: Tetrahydrofolate + NADP+ <=> Dihydrofolate + NADPH + H+ (R00939, EC 1.5.1.3). Catalysed by dihydrofolate reductase: NXS98_01495.

Reaction sequence 2:
1) GTP => (8S)-3',8-Cyclo-7,8-dihydroguanosine 5'-triphosphate. GTP + S-Adenosyl-L-methionine + Reduced acceptor <=> (8S)-3',8-Cyclo-7,8-dihydroguanosine 5'-triphosphate + 5'-Deoxyadenosine + L-Methionine + Acceptor (R09394, EC 4.1.99.22). Catalysed by GTP 3',8-cyclase: moaA (NXS98_09575).
2) (8S)-3',8-Cyclo-7,8-dihydroguanosine 5'-triphosphate => Precursor Z. (8S)-3',8-Cyclo-7,8-dihydroguanosine 5'-triphosphate + H2O <=> Precursor Z + Diphosphate (R11372, EC 4.6.1.17). Catalysed by cyclic pyranopterin monophosphate synthase: moaC (NXS98_16305).
3) Precursor Z => Molybdopterin. Precursor Z + 2 Thiocarboxy-[sulfur-carrier protein] <=> Molybdopterin + 2 Sulfur-carrier protein (R09395, EC 2.8.1.12). Catalysed by molybdopterin synthase catalytic subunit: NXS98_16295.
4) Molybdopterin => Adenylated molybdopterin. ATP + Molybdopterin <=> Diphosphate + Adenylated molybdopterin (R09726, EC 2.7.7.75). Catalysed by molybdopterin adenylyltransferase: mog (NXS98_09570).
5) Adenylated molybdopterin => Molybdoenzyme molybdenum cofactor. Adenylated molybdopterin + Molybdate <=> Molybdoenzyme molybdenum cofactor + AMP + H2O (R09735, EC 2.10.1.1). Catalysed by molybdopterin molybdotransferase: NXS98_16300.

Reaction sequence 3 (genes listed for only part of it):
1) GTP => Formamidopyrimidine nucleoside triphosphate. Reaction R00428 (folE2), as in step 1 of reaction sequence 1.
2) Formamidopyrimidine nucleoside triphosphate => 2,5-Diaminopyrimidine nucleoside triphosphate. Reaction R05046 (folE2), as in step 2 of reaction sequence 1.
3) 2,5-Diaminopyrimidine nucleoside triphosphate => 2,5-Diamino-6-(5'-triphosphoryl-3',4'-trihydroxy-2'-oxopentyl)-amino-4-oxopyrimidine. Reaction R05048 (folE2), as in step 3 of reaction sequence 1.
4) 2,5-Diamino-6-(5'-triphosphoryl-3',4'-trihydroxy-2'-oxopentyl)-amino-4-oxopyrimidine => 7,8-Dihydroneopterin 3'-triphosphate. Reaction R04639 (folE2), as in step 4 of reaction sequence 1.
5) 7,8-Dihydroneopterin 3'-triphosphate => 6-Carboxy-5,6,7,8-tetrahydropterin. 7,8-Dihydroneopterin 3'-triphosphate + H2O <=> 6-Carboxy-5,6,7,8-tetrahydropterin + Acetaldehyde + Triphosphate (R09959, EC 4.1.2.50). Catalysed by 6-pyruvoyltetrahydropterin/6-carboxytetrahydropterin synthase: queD (NXS98_04840).
6) 6-Carboxy-5,6,7,8-tetrahydropterin => 7-Carboxy-7-carbaguanine. 6-Carboxy-5,6,7,8-tetrahydropterin <=> 7-Carboxy-7-carbaguanine + Ammonia (R10002, EC 4.3.99.3). Catalysed by 7-carboxy-7-deazaguanine synthase: NXS98_10405.
7) 7-Carboxy-7-carbaguanine => 7-Cyano-7-carbaguanine. Reaction R09978. No gene is listed for this step.
8) 7-Cyano-7-carbaguanine => 7-Aminomethyl-7-carbaguanine. Reaction R07605. No gene is listed for this step.

Further reactions:
* GTP => 2,5-Diamino-6-(5-phospho-D-ribosylamino)pyrimidin-4(3H)-one. GTP + 4 H2O <=> Formate + 2,5-Diamino-6-(5-phospho-D-ribosylamino)pyrimidin-4(3H)-one + 2 Orthophosphate (R00425, EC 3.5.4.25). Catalysed by 3,4-dihydroxy 2-butanone 4-phosphate synthase / GTP cyclohydrolase II: NXS98_12930.
* 7,8-Dihydroneopterin 3'-triphosphate => 6-Pyruvoyltetrahydropterin. 7,8-Dihydroneopterin 3'-triphosphate <=> 6-Pyruvoyltetrahydropterin + Triphosphate (R04286, EC 4.2.3.12). Catalysed by 6-pyruvoyltetrahydropterin/6-carboxytetrahydropterin synthase: queD.
* 7,8-Dihydroneopterin => 7,8-Dihydroxanthopterin. 7,8-Dihydroneopterin + Oxygen <=> 7,8-Dihydroxanthopterin + Formate + Glycolaldehyde (R11037, EC 1.13.11.81). Catalysed by 7,8-dihydroneopterin aldolase/epimerase/oxygenase: folB.
* 7,8-Dihydroneopterin <=> 7,8-Dihydromonapterin (R11073, EC 5.1.99.8). Catalysed by 7,8-dihydroneopterin aldolase/epimerase/oxygenase: folB.
* 4-(beta-D-Ribofuranosyl)aniline 5'-phosphate + 6-Hydroxymethyl-7,8-dihydropterin diphosphate => N-[(7,8-Dihydropterin-6-yl)methyl]-4-(beta-D-ribofuranosyl)aniline 5'-phosphate. 6-Hydroxymethyl-7,8-dihydropterin diphosphate + 4-(beta-D-Ribofuranosyl)aniline 5'-phosphate <=> N-[(7,8-Dihydropterin-6-yl)methyl]-4-(beta-D-ribofuranosyl)aniline 5'-phosphate + Diphosphate (R10339, EC 2.5.1.105). Catalysed by 7,8-dihydropterin-6-yl-methyl-4-(beta-D-ribofuranosyl)aminobenzene 5'-phosphate synthase: NXS98_06675.
* Dihydrofolate <=> Folate. Dihydrofolate + NAD+ <=> Folate + NADH + H+ (R02235, EC 1.5.1.3). Catalysed by dihydrofolate reductase: NXS98_01495.
* Folate => Tetrahydrofolate. Tetrahydrofolate + 2 NAD+ <=> Folate + 2 NADH + 2 H+ (R00937, EC 1.5.1.3). Catalysed by dihydrofolate reductase: NXS98_01495.
* Tetrahydrofolate <=> THF-L-glutamate. ATP + Tetrahydrofolate + L-Glutamate <=> ADP + Orthophosphate + THF-L-glutamate (R00942, EC 6.3.2.17). Catalysed by dihydrofolate synthase / folylpolyglutamate synthase: NXS98_05625.
* Folate => Tetrahydrofolate. Tetrahydrofolate + 2 NADP+ <=> Folate + 2 NADPH + 2 H+ (R00940, EC 1.5.1.3). Catalysed by dihydrofolate reductase: NXS98_01495.
* Dihydrofolate <=> Folate. Dihydrofolate + NADP+ <=> Folate + NADPH + H+ (R02236, EC 1.5.1.3). Catalysed by dihydrofolate reductase: NXS98_01495.
* 4a-Hydroxytetrahydrobiopterin => Dihydrobiopterin. 4a-Hydroxytetrahydrobiopterin <=> Dihydrobiopterin + H2O (R04734, EC 4.2.1.96). Catalysed by 4a-hydroxytetrahydrobiopterin dehydratase: NXS98_01035.
* 7,8-Dihydrobiopterin => Tetrahydrobiopterin. Tetrahydrobiopterin + NADP+ <=> 7,8-Dihydrobiopterin + NADPH + H+ (R11765, EC 1.5.1.3). Catalysed by dihydrofolate reductase: NXS98_01495.
* Chorismate => 4-Amino-4-deoxychorismate. Chorismate + L-Glutamine <=> 4-Amino-4-deoxychorismate + L-Glutamate (R01716, EC 2.6.1.85). Catalysed by para-aminobenzoate synthetase component I: pabB (NXS98_04905).
* THF-polyglutamate <=> THF-polyglutamate. ATP + THF-polyglutamate(n) + L-Glutamate <=> ADP + Orthophosphate + THF-polyglutamate(n+1) (R04241, EC 6.3.2.17). Catalysed by dihydrofolate synthase / folylpolyglutamate synthase: NXS98_05625.

Compounds on the reference map, across all species:
GTP; Tetrahydrofolate; 5-Phospho-alpha-D-ribose 1-diphosphate; 4-Hydroxybenzoate; Chorismate; Glycolaldehyde; Dihydrobiopterin; Tetrahydrobiopterin; Dihydrofolate; Folate; 4-Aminobenzoate; Sepiapterin; Dihydropteroate; 5,6,7,8-Tetrahydromethanopterin; 6-(Hydroxymethyl)-7,8-dihydropterin; 2,5-Diamino-6-(5-phospho-D-ribosylamino)pyrimidin-4(3H)-one; Pyrimidodiazepine; 7,8-Dihydrobiopterin; THF-polyglutamate; 6-Pyruvoyltetrahydropterin; 6-Lactoyl-5,6,7,8-tetrahydropterin; 6-Hydroxymethyl-7,8-dihydropterin diphosphate; 7,8-Dihydroneopterin; 7,8-Dihydroneopterin 3'-triphosphate; Formamidopyrimidine nucleoside triphosphate; 2,5-Diaminopyrimidine nucleoside triphosphate; Molybdopterin; Dihydroneopterin phosphate; Neopterin; 7,8-Dihydromethanopterin; 2,5-Diamino-6-(5'-triphosphoryl-3',4'-trihydroxy-2'-oxopentyl)-amino-4-oxopyrimidine; Biopterin; THF-L-glutamate; 4-Amino-4-deoxychorismate; 4a-Hydroxytetrahydrobiopterin; 7-Cyano-7-carbaguanine; 7-Aminomethyl-7-carbaguanine; Molybdoenzyme molybdenum cofactor; Precursor Z; Tetrahydrosarcinapterin; Adenylated molybdopterin; Guanylyl molybdenum cofactor; 6-Carboxy-5,6,7,8-tetrahydropterin; 7-Carboxy-7-carbaguanine; L-threo-Tetrahydrobiopterin; 4-(beta-D-Ribofuranosyl)aniline 5'-phosphate; N-[(7,8-Dihydropterin-6-yl)methyl]-4-(beta-D-ribofuranosyl)aniline 5'-phosphate; 7,8-Dihydroneopterin 2'-phosphate; 7,8-Dihydroneopterin 2',3'-cyclic phosphate; 5,6,7,8-Tetrahydromonapterin; 7,8-Dihydromonapterin; 7,8-Dihydroxanthopterin; 7,8-Dihydromonapterin 3'-triphosphate; 4-(beta-D-Ribofuranosyl)phenol 5'-phosphate; (8S)-3',8-Cyclo-7,8-dihydroguanosine 5'-triphosphate; Cytidylyl molybdenum cofactor; Thio-molybdenum cofactor; 6-(1'-Hydroxy-2'-oxopropyl)-tetrahydropterin

This pathway is Folate biosynthesis - Fontisphaera persica.
KEGG pathway fpes00790
Class: Metabolism > Metabolism of cofactors and vitamins

Modules complete in this genome:
* Tetrahydrofolate biosynthesis, GTP => THF (M00126)
* Molybdenum cofactor biosynthesis, GTP => molybdenum cofactor (M00880)

Related pathways:
* Purine metabolism; Benzoate degradation; Phenylalanine, tyrosine and tryptophan biosynthesis; One carbon pool by folate; Methane metabolism
